One subsystem of EMBL GEMs Staphylococcus hyicus ATCC 11249, a genome-scale metabolic model of Staphylococcus hyicus ATCC 11249: 10 reactions and 14 genes.
The model file names no subsystems; reactions are grouped by the subsystem or pathway that their identifiers have in BiGG, VMH, KEGG or MetaCyc, so a group may be only a fragment of its pathway.

- Coenzyme A + S Succinyldihydrolipoamide => Succinyl-CoA + Dihydrolipoamide in the cytosol. Oxoglutarate dehydrogenase (dihydrolipoamide S-succinyltransferase) (EC 2.3.1.61), encoded by sucB [WP_039645794_1].
- ATP + Coenzyme A + Succinate <=> ADP + Phosphate + Succinyl-CoA in the cytosol. Succinyl-CoA synthetase (ADP-forming) (EC 6.2.1.5), encoded by sucD [WP_039646070_1] and sucC [WP_039646072_1].
- Fumarate + H2O <=> L-Malate in the cytosol. Fumarase (EC 4.2.1.2), encoded by fumC [WP_039644862_1].
- L-Malate + Nicotinamide adenine dinucleotide <=> H+ + Nicotinamide adenine dinucleotide - reduced + Oxaloacetate in the cytosol. Malate dehydrogenase (EC 1.1.1.37), encoded by SHYC_RS00445 [WP_039643531_1] or mdh [WP_039646804_1].
- Acetyl-CoA + H2O + Oxaloacetate => Citrate + Coenzyme A + H+ in the cytosol. Citrate synthase (EC 2.3.3.3), encoded by SHYC_RS05955 [WP_039645319_1].
- Citrate <=> Isocitrate in the cytosol. Aconitase (EC 4.2.1.3), encoded by acnA [WP_039645881_1].
- Isocitrate + Nicotinamide adenine dinucleotide phosphate <=> 2-Oxoglutarate + CO2 + Nicotinamide adenine dinucleotide phosphate - reduced in the cytosol. Isocitrate dehydrogenase (NADP) (EC 1.1.1.42), encoded by icd [WP_039645321_1].
- L-Malate + Ubiquinone-8 => Oxaloacetate + Ubiquinol-8 in the cytosol. Malate dehydrogenase (ubiquinone 8 as acceptor), encoded by mqo [WP_039644258_1].
- L-Malate + Menaquinone 8 => Menaquinol 8 + Oxaloacetate in the cytosol. Malate dehydrogenase (menaquinone 8 as acceptor), encoded by lqo [WP_039643654_1].
- Flavin adenine dinucleotide reduced + Fumarate => Flavin adenine dinucleotide oxidized + Succinate in the cytosol. Succinate dehydrogenase (EC 1.3.5.1), encoded by sdhB [WP_039646233_1] and sdhA [WP_039646235_1] and SHYC_RS08390 [WP_039646237_1].

Subsystem: Citric Acid Cycle